Organism: Petunia axillaris
Source: MapMan bin assignment (PLAZA 5.0)

Genes assigned to this bin (2):
- Peaxi162Scf00119g00623
- Peaxi162Scf01294g00037

MapMan bin: Cell wall organisation > hemicellulose > xyloglucan > biosynthesis > galacturonosyltransferase (XUT1)
Identifier: 21.2.1.1.5
Parent bin: Cell wall organisation > hemicellulose > xyloglucan > biosynthesis
